A KEGG organism pathway
Organism: Desulfitobacterium nosdiversum (Prokaryotes > Bacteria > Clostridia > Desulfitobacterium)
The steps and any description are KEGG's general ones. This genome's genes are matched to them by orthology.
Only part of this genome's gene assignments is listed here.

Reactions:
* Acetyl-CoA => Malonyl-CoA. ATP + Acetyl-CoA + HCO3- <=> ADP + Orthophosphate + Malonyl-CoA (R00742, EC 6.4.1.2). Catalysed by acetyl-CoA carboxylase, biotin carboxylase subunit: accC (ACHOLT_09890).
* Acetyl-CoA => Pyruvate. 2 Reduced ferredoxin + Acetyl-CoA + CO2 + 2 H+ <=> 2 Oxidized ferredoxin + Pyruvate + CoA (R01196, EC 1.2.7.1). Catalysed by pyruvate-ferredoxin/flavodoxin oxidoreductase: nifJ (ACHOLT_03635), nifJ (ACHOLT_06300).
* Acetyl-CoA => Pyruvate. Pyruvate + CoA + Oxidized flavodoxin <=> Acetyl-CoA + CO2 + Reduced flavodoxin (R10866, EC 1.2.8.1). Catalysed by pyruvate-ferredoxin/flavodoxin oxidoreductase: nifJ.
* Pyruvate => Phosphoenolpyruvate. ATP + Pyruvate + Orthophosphate <=> AMP + Phosphoenolpyruvate + Diphosphate (R00206, EC 2.7.9.1). Catalysed by pyruvate, orthophosphate dikinase: ppdK (ACHOLT_07130).
* CO2 => CO. CO + H2O + 2 Oxidized ferredoxin <=> CO2 + 2 Reduced ferredoxin + 2 H+ (R07157, EC 1.2.7.4). Catalysed by anaerobic carbon-monoxide dehydrogenase catalytic subunit: cooS (ACHOLT_13725), cooS (ACHOLT_19335).
* Acetyl-CoA <=> Acetyl phosphate. Acetyl-CoA + Orthophosphate <=> CoA + Acetyl phosphate (R00230, EC 2.3.1.8). Catalysed by putative phosphotransacetylase: ACHOLT_19620.

Name of this pathway: Carbon fixation pathways in prokaryotes - Desulfitobacterium nosdiversum
KEGG pathway dns00720
Class: Metabolism > Energy metabolism
